A KEGG organism pathway
Organism: Halarchaeum sp. CBA1220 (Prokaryotes > Archaea > Methanobacteriota > Halarchaeum)
Derived from the reference map by orthology, which does not show that the pathway is active here.

[Reaction sequence 1]
1. Nitrate <=> Nitrite. Nitrite + Acceptor + H2O <=> Nitrate + Reduced acceptor (R00798, EC 1.7.99.-). Catalysed by nitrate reductase / nitrite oxidoreductase, alpha subunit: EFA46_013650; nitrate reductase / nitrite oxidoreductase, beta subunit: EFA46_013645; assimilatory nitrate reductase catalytic subunit: EFA46_005480.
2. Nitrite => Ammonia. Ammonia + 2 H2O + 6 Oxidized ferredoxin <=> Nitrite + 6 Reduced ferredoxin + 6 H+ (R00790, EC 1.7.7.1). Catalysed by ferredoxin-nitrite reductase: EFA46_002125, EFA46_013150.

[Further reactions]
- Nitric oxide => Nitrous oxide. 2 Nitric oxide + 2 Ferrocytochrome c + 2 H+ <=> Nitrous oxide + 2 Ferricytochrome c + H2O (R00294, EC 1.7.2.5). Catalysed by nitric oxide reductase subunit B: EFA46_013600.
- Nitrate => Nitrite. Nitrate + Hydroquinone <=> Nitrite + Quinone + H2O (R09497, EC 1.7.5.1). Catalysed by nitrate reductase / nitrite oxidoreductase, alpha subunit: EFA46_013650; nitrate reductase / nitrite oxidoreductase, beta subunit: EFA46_013645.
- Carbamoyl phosphate => Carbamate. ATP + Carbamate <=> ADP + Carbamoyl phosphate (R01395, EC 2.7.2.2). Catalysed by carbamate kinase: EFA46_011930.
- Ammonia => L-Glutamine. ATP + L-Glutamate + Ammonia <=> ADP + Orthophosphate + L-Glutamine (R00253, EC 6.3.1.2). Catalysed by glutamine synthetase: glnA (EFA46_002840).
- L-Glutamine => L-Glutamate. 2 L-Glutamate + 2 Oxidized ferredoxin <=> L-Glutamine + 2-Oxoglutarate + 2 Reduced ferredoxin + 2 H+ (R00021, EC 1.4.7.1). Catalysed by glutamate synthase (ferredoxin): gltB (EFA46_006790).
- L-Glutamate <=> Ammonia. L-Glutamate + NAD+ + H2O <=> 2-Oxoglutarate + Ammonia + NADH + H+ (R00243, EC 1.4.1.3). Catalysed by glutamate dehydrogenase (NAD(P)+): EFA46_008035.
- L-Glutamate <=> Ammonia. L-Glutamate + NADP+ + H2O <=> 2-Oxoglutarate + Ammonia + NADPH + H+ (R00248, EC 1.4.1.3). Catalysed by glutamate dehydrogenase (NAD(P)+): EFA46_008035.

[Other genes on the map]
- EFA46_013140: MFS transporter [K02575]

[Compounds on the reference map, across all species]
Oxygen; CO2; Ammonia; L-Glutamate; Formate; L-Glutamine; Nitrite; Carbamoyl phosphate; Hydroxylamine; Nitrate; HCO3-; Formamide; Nitric oxide; Nitrogen; Nitrile; Nitrous oxide; Cyanate; Carbamate; Hydrazine; Nitroalkane

The pathway described above: Nitrogen metabolism - Halarchaeum sp. CBA1220
KEGG pathway halr00910
Class: Metabolism > Energy metabolism

The biological process of the nitrogen cycle is a complex interplay among many microorganisms catalyzing different reactions, where nitrogen is found in various oxidation states ranging from +5 in nitrate to -3 in ammonia. The core nitrogen cycle involves four reduction pathways and two oxidation pathways. Nitrogen fixation is the process of reducing atmospheric molecular nitrogen to ammonia, a biologically useful reduced form incorporated into amino acids and other vital compounds. The ability of fixing atmospheric nitrogen by the nitrogenase enzyme complex is present in restricted prokaryotes (diazotrophs). The other reduction pathways are assimilatory nitrate reduction and dissimilatory nitrate reduction both for conversion to ammonia, and denitrification. Denitrification is a respiration in which nitrate or nitrite is reduced as a terminal electron acceptor under low oxygen or anoxic conditions, producing gaseous nitrogen compounds (N2, NO and N2O) to the atmosphere. The two oxidation pathways are nitrification and anaerobic ammonium oxidation (anammox). Nitrification is the oxidation of ammonia (NH3) with oxygen into nitrite followed by the oxidation of nitrite into nitrate. The first step is performed by ammonia-oxidizing microorganisms (e.g., Nitrosomonas and Nitrosococcus) and the second step by nitrite-oxidizing microorganisms (e.g., Nitrobacter). Anammox is a biochemical process of oxidizing ammonium (NH4+) into dinitrogen gas (N2) using nitrite as an electron acceptor. It occurs in the anammoxosome, a membrane bound compartment inside the cytoplasm, of anammox bacteria (e.g., Planctomycetes).

[Modules complete in this genome]
- Assimilatory nitrate reduction, nitrate => ammonia (M00531)

[Related pathways]
- Arginine biosynthesis; Alanine, aspartate and glutamate metabolism; Cyanoamino acid metabolism; Glyoxylate and dicarboxylate metabolism; Methane metabolism; Other carbon fixation pathways
